# Fatty acid biosynthesis - Paenibacillus lautus
KEGG pathway plw00061
Organism: Paenibacillus lautus (Prokaryotes > Bacteria > Bacilli > Paenibacillus)
Derived from the reference map by orthology, which does not show that the pathway is active here.
Class: Metabolism > Lipid metabolism

Fatty acid biosynthesis, elongation (module M00083, complete in this genome):
(1) Acetyl-[acyl-carrier protein] + Malonyl-[acyl-carrier protein] => Acetoacetyl-[acp]. Acetyl-[acyl-carrier protein] + Malonyl-[acyl-carrier protein] <=> Acetoacetyl-[acp] + CO2 + Acyl-carrier protein (R04355, EC 2.3.1.179). Catalysed by 3-oxoacyl-[acyl-carrier-protein] synthase II: fabF (D5F53_09050), fabF (D5F53_27315).
(2) Acetoacetyl-[acp] <=> (3R)-3-Hydroxybutanoyl-[acyl-carrier protein]. (3R)-3-Hydroxybutanoyl-[acyl-carrier protein] + NADP+ <=> Acetoacetyl-[acp] + NADPH + H+ (R04533, EC 1.1.1.100). Catalysed by 3-oxoacyl-[acyl-carrier protein] reductase: D5F53_02760, D5F53_04960, D5F53_05470, fabG (D5F53_09040), D5F53_09670, D5F53_11345, D5F53_11785, D5F53_12860, D5F53_16205, D5F53_28310, D5F53_31075.
(3) (3R)-3-Hydroxybutanoyl-[acyl-carrier protein] <=> But-2-enoyl-[acyl-carrier protein]. (3R)-3-Hydroxybutanoyl-[acyl-carrier protein] <=> But-2-enoyl-[acyl-carrier protein] + H2O (R04428, EC 4.2.1.59). Catalysed by 3-hydroxyacyl-[acyl-carrier-protein] dehydratase: fabZ (D5F53_00380).
(4) But-2-enoyl-[acyl-carrier protein] <=> Butyryl-[acp]. Butyryl-[acp] + NAD+ <=> But-2-enoyl-[acyl-carrier protein] + NADH + H+ (R04429, EC 1.3.1.9). Catalysed by enoyl-[acyl-carrier protein] reductase / trans-2-enoyl-CoA reductase (NAD+): D5F53_04900.
(5) Butyryl-[acp] + Malonyl-[acyl-carrier protein] => 3-Oxohexanoyl-[acp]. Butyryl-[acp] + Malonyl-[acyl-carrier protein] <=> 3-Oxohexanoyl-[acp] + CO2 + Acyl-carrier protein (R04952, EC 2.3.1.179). Catalysed by 3-oxoacyl-[acyl-carrier-protein] synthase II: fabF.
(6) 3-Oxohexanoyl-[acp] <=> (3R)-3-Hydroxyhexanoyl-[acyl-carrier protein]. (3R)-3-Hydroxyhexanoyl-[acyl-carrier protein] + NADP+ <=> 3-Oxohexanoyl-[acp] + NADPH + H+ (R04953, EC 1.1.1.100). Catalysed by 3-oxoacyl-[acyl-carrier protein] reductase: D5F53_02760, D5F53_04960, D5F53_05470, fabG, D5F53_09670, D5F53_11345, D5F53_11785, D5F53_12860, D5F53_16205, D5F53_28310, D5F53_31075.
(7) (3R)-3-Hydroxyhexanoyl-[acyl-carrier protein] <=> trans-Hex-2-enoyl-[acp]. (3R)-3-Hydroxyhexanoyl-[acyl-carrier protein] <=> trans-Hex-2-enoyl-[acp] + H2O (R04954, EC 4.2.1.59). Catalysed by 3-hydroxyacyl-[acyl-carrier-protein] dehydratase: fabZ.
(8) trans-Hex-2-enoyl-[acp] <=> Hexanoyl-[acp]. Hexanoyl-[acp] + NAD+ <=> trans-Hex-2-enoyl-[acp] + NADH + H+ (R04955, EC 1.3.1.9). Catalysed by enoyl-[acyl-carrier protein] reductase / trans-2-enoyl-CoA reductase (NAD+): D5F53_04900.
(9) Hexanoyl-[acp] + Malonyl-[acyl-carrier protein] => 3-Oxooctanoyl-[acp]. Hexanoyl-[acp] + Malonyl-[acyl-carrier protein] <=> 3-Oxooctanoyl-[acp] + CO2 + Acyl-carrier protein (R04957, EC 2.3.1.179). Catalysed by 3-oxoacyl-[acyl-carrier-protein] synthase II: fabF.
(10) 3-Oxooctanoyl-[acp] <=> (3R)-3-Hydroxyoctanoyl-[acyl-carrier protein]. (3R)-3-Hydroxyoctanoyl-[acyl-carrier protein] + NADP+ <=> 3-Oxooctanoyl-[acp] + NADPH + H+ (R04536, EC 1.1.1.100). Catalysed by 3-oxoacyl-[acyl-carrier protein] reductase: D5F53_02760, D5F53_04960, D5F53_05470, fabG, D5F53_09670, D5F53_11345, D5F53_11785, D5F53_12860, D5F53_16205, D5F53_28310, D5F53_31075.
(11) (3R)-3-Hydroxyoctanoyl-[acyl-carrier protein] <=> trans-Oct-2-enoyl-[acp]. (3R)-3-Hydroxyoctanoyl-[acyl-carrier protein] <=> trans-Oct-2-enoyl-[acp] + H2O (R04537, EC 4.2.1.59). Catalysed by 3-hydroxyacyl-[acyl-carrier-protein] dehydratase: fabZ.
(12) trans-Oct-2-enoyl-[acp] <=> Octanoyl-[acp]. Octanoyl-[acp] + NAD+ <=> trans-Oct-2-enoyl-[acp] + NADH + H+ (R04958, EC 1.3.1.9). Catalysed by enoyl-[acyl-carrier protein] reductase / trans-2-enoyl-CoA reductase (NAD+): D5F53_04900.
(13) Octanoyl-[acp] + Malonyl-[acyl-carrier protein] => 3-Oxodecanoyl-[acp]. Octanoyl-[acp] + Malonyl-[acyl-carrier protein] <=> 3-Oxodecanoyl-[acp] + CO2 + Acyl-carrier protein (R04960, EC 2.3.1.179). Catalysed by 3-oxoacyl-[acyl-carrier-protein] synthase II: fabF.
(14) 3-Oxodecanoyl-[acp] <=> (3R)-3-Hydroxydecanoyl-[acyl-carrier protein]. (3R)-3-Hydroxydecanoyl-[acyl-carrier protein] + NADP+ <=> 3-Oxodecanoyl-[acp] + NADPH (R04534, EC 1.1.1.100). Catalysed by 3-oxoacyl-[acyl-carrier protein] reductase: D5F53_02760, D5F53_04960, D5F53_05470, fabG, D5F53_09670, D5F53_11345, D5F53_11785, D5F53_12860, D5F53_16205, D5F53_28310, D5F53_31075.
(15) (3R)-3-Hydroxydecanoyl-[acyl-carrier protein] <=> trans-Dec-2-enoyl-[acp]. (3R)-3-Hydroxydecanoyl-[acyl-carrier protein] <=> trans-Dec-2-enoyl-[acp] + H2O (R04535, EC 4.2.1.59). Catalysed by 3-hydroxyacyl-[acyl-carrier-protein] dehydratase: fabZ.
(16) trans-Dec-2-enoyl-[acp] <=> Decanoyl-[acp]. Decanoyl-[acp] + NAD+ <=> trans-Dec-2-enoyl-[acp] + NADH + H+ (R04961, EC 1.3.1.9). Catalysed by enoyl-[acyl-carrier protein] reductase / trans-2-enoyl-CoA reductase (NAD+): D5F53_04900.
(17) Decanoyl-[acp] + Malonyl-[acyl-carrier protein] => 3-Oxododecanoyl-[acp]. Decanoyl-[acp] + Malonyl-[acyl-carrier protein] <=> 3-Oxododecanoyl-[acp] + CO2 + Acyl-carrier protein (R04963, EC 2.3.1.179). Catalysed by 3-oxoacyl-[acyl-carrier-protein] synthase II: fabF.
(18) 3-Oxododecanoyl-[acp] <=> (3R)-3-Hydroxydodecanoyl-[acyl-carrier protein]. (3R)-3-Hydroxydodecanoyl-[acyl-carrier protein] + NADP+ <=> 3-Oxododecanoyl-[acp] + NADPH + H+ (R04964, EC 1.1.1.100). Catalysed by 3-oxoacyl-[acyl-carrier protein] reductase: D5F53_02760, D5F53_04960, D5F53_05470, fabG, D5F53_09670, D5F53_11345, D5F53_11785, D5F53_12860, D5F53_16205, D5F53_28310, D5F53_31075.
(19) (3R)-3-Hydroxydodecanoyl-[acyl-carrier protein] <=> trans-Dodec-2-enoyl-[acp]. (3R)-3-Hydroxydodecanoyl-[acyl-carrier protein] <=> trans-Dodec-2-enoyl-[acp] + H2O (R04965, EC 4.2.1.59). Catalysed by 3-hydroxyacyl-[acyl-carrier-protein] dehydratase: fabZ.
(20) trans-Dodec-2-enoyl-[acp] <=> Dodecanoyl-[acyl-carrier protein]. Dodecanoyl-[acyl-carrier protein] + NAD+ <=> trans-Dodec-2-enoyl-[acp] + NADH + H+ (R04724, EC 1.3.1.9). Catalysed by enoyl-[acyl-carrier protein] reductase / trans-2-enoyl-CoA reductase (NAD+): D5F53_04900.
(21) Dodecanoyl-[acyl-carrier protein] + Malonyl-[acyl-carrier protein] => 3-Oxotetradecanoyl-[acp]. Dodecanoyl-[acyl-carrier protein] + Malonyl-[acyl-carrier protein] <=> 3-Oxotetradecanoyl-[acp] + CO2 + Acyl-carrier protein (R04726, EC 2.3.1.179). Catalysed by 3-oxoacyl-[acyl-carrier-protein] synthase II: fabF.
(22) 3-Oxotetradecanoyl-[acp] <=> (3R)-3-Hydroxytetradecanoyl-[acyl-carrier protein]. (3R)-3-Hydroxytetradecanoyl-[acyl-carrier protein] + NADP+ <=> 3-Oxotetradecanoyl-[acp] + NADPH + H+ (R04566, EC 1.1.1.100). Catalysed by 3-oxoacyl-[acyl-carrier protein] reductase: D5F53_02760, D5F53_04960, D5F53_05470, fabG, D5F53_09670, D5F53_11345, D5F53_11785, D5F53_12860, D5F53_16205, D5F53_28310, D5F53_31075.
(23) (3R)-3-Hydroxytetradecanoyl-[acyl-carrier protein] <=> trans-Tetradec-2-enoyl-[acp]. (3R)-3-Hydroxytetradecanoyl-[acyl-carrier protein] <=> trans-Tetradec-2-enoyl-[acp] + H2O (R04568, EC 4.2.1.59). Catalysed by 3-hydroxyacyl-[acyl-carrier-protein] dehydratase: fabZ.
(24) trans-Tetradec-2-enoyl-[acp] <=> Tetradecanoyl-[acp]. Tetradecanoyl-[acp] + NAD+ <=> trans-Tetradec-2-enoyl-[acp] + NADH + H+ (R04966, EC 1.3.1.9). Catalysed by enoyl-[acyl-carrier protein] reductase / trans-2-enoyl-CoA reductase (NAD+): D5F53_04900.
(25) Tetradecanoyl-[acp] + Malonyl-[acyl-carrier protein] => 3-Oxohexadecanoyl-[acp]. Tetradecanoyl-[acp] + Malonyl-[acyl-carrier protein] <=> 3-Oxohexadecanoyl-[acp] + CO2 + Acyl-carrier protein (R04968, EC 2.3.1.179). Catalysed by 3-oxoacyl-[acyl-carrier-protein] synthase II: fabF.
(26) 3-Oxohexadecanoyl-[acp] <=> (3R)-3-Hydroxypalmitoyl-[acyl-carrier protein]. (3R)-3-Hydroxypalmitoyl-[acyl-carrier protein] + NADP+ <=> 3-Oxohexadecanoyl-[acp] + NADPH + H+ (R04543, EC 1.1.1.100). Catalysed by 3-oxoacyl-[acyl-carrier protein] reductase: D5F53_02760, D5F53_04960, D5F53_05470, fabG, D5F53_09670, D5F53_11345, D5F53_11785, D5F53_12860, D5F53_16205, D5F53_28310, D5F53_31075.
(27) (3R)-3-Hydroxypalmitoyl-[acyl-carrier protein] <=> trans-Hexadec-2-enoyl-[acp]. (3R)-3-Hydroxypalmitoyl-[acyl-carrier protein] <=> trans-Hexadec-2-enoyl-[acp] + H2O (R04544, EC 4.2.1.59). Catalysed by 3-hydroxyacyl-[acyl-carrier-protein] dehydratase: fabZ.
(28) trans-Hexadec-2-enoyl-[acp] <=> Hexadecanoyl-[acp]. Hexadecanoyl-[acp] + NAD+ <=> trans-Hexadec-2-enoyl-[acp] + NADH + H+ (R04969, EC 1.3.1.9). Catalysed by enoyl-[acyl-carrier protein] reductase / trans-2-enoyl-CoA reductase (NAD+): D5F53_04900.

Fatty acid biosynthesis, initiation (module M00082, complete in this genome):
(1) Acetyl-CoA <=> Malonyl-CoA. ATP + Acetyl-CoA + HCO3- <=> ADP + Orthophosphate + Malonyl-CoA (R00742, EC 6.4.1.2). Catalysed by acetyl-CoA carboxylase, biotin carboxylase subunit: accC (D5F53_19145); acetyl-CoA carboxylase carboxyl transferase subunit alpha: D5F53_05245; acetyl-CoA carboxylase carboxyl transferase subunit beta: D5F53_05240; acetyl-CoA carboxylase biotin carboxyl carrier protein: accB (D5F53_19150).
(2) Malonyl-CoA => Malonyl-[acyl-carrier protein]. Malonyl-CoA + Acyl-carrier protein <=> CoA + Malonyl-[acyl-carrier protein] (R01626, EC 2.3.1.39). Catalysed by [acyl-carrier-protein] S-malonyltransferase: fabD (D5F53_09035).
(3) From the substrate of step 1: Acetyl-CoA => Acetyl-[acyl-carrier protein]. Reaction R01624. No gene is listed for this step.
(4) Acetyl-[acyl-carrier protein] + Malonyl-[acyl-carrier protein] => Acetoacetyl-[acp]. Reaction R04355 (fabF), as in step 1 of module M00083.
Alternative to steps 3-4: Acetyl-CoA + Malonyl-[acyl-carrier protein] => Acetoacetyl-[acp]. Acetyl-CoA + Malonyl-[acyl-carrier protein] <=> Acetoacetyl-[acp] + CoA + CO2 (R10707, EC 2.3.1.180). Catalysed by 3-oxoacyl-[acyl-carrier-protein] synthase III: D5F53_09030, D5F53_25020.

Further reactions:
Hexadecanoic acid => Palmitoyl-CoA. ATP + Hexadecanoic acid + CoA <=> AMP + Palmitoyl-CoA + Diphosphate (R01280, EC 6.2.1.3). Catalysed by long-chain-fatty-acid---CoA ligase: D5F53_28245.
Acyl-[acyl-carrier protein] + Malonyl-[acyl-carrier protein] => 3-Oxoacyl-[acyl-carrier protein]. Acyl-[acyl-carrier protein] + Malonyl-[acyl-carrier protein] <=> 3-Oxoacyl-[acyl-carrier protein] + CO2 + Acyl-carrier protein (R02768, EC 2.3.1.179). Catalysed by 3-oxoacyl-[acyl-carrier-protein] synthase II: fabF.
3-Oxoacyl-[acyl-carrier protein] <=> (3R)-3-Hydroxyacyl-[acyl-carrier protein]. (3R)-3-Hydroxyacyl-[acyl-carrier protein] + NADP+ <=> 3-Oxoacyl-[acyl-carrier protein] + NADPH + H+ (R02767, EC 1.1.1.100). Catalysed by 3-oxoacyl-[acyl-carrier protein] reductase: D5F53_02760, D5F53_04960, D5F53_05470, fabG, D5F53_09670, D5F53_11345, D5F53_11785, D5F53_12860, D5F53_16205, D5F53_28310, D5F53_31075.
(3R)-3-Hydroxyacyl-[acyl-carrier protein] <=> trans-2,3-Dehydroacyl-[acyl-carrier protein]. (3R)-3-Hydroxyacyl-[acyl-carrier protein] <=> trans-2,3-Dehydroacyl-[acyl-carrier protein] + H2O (R10208, EC 4.2.1.59). Catalysed by 3-hydroxyacyl-[acyl-carrier-protein] dehydratase: fabZ.
trans-2,3-Dehydroacyl-[acyl-carrier protein] <=> Acyl-[acyl-carrier protein]. Acyl-[acyl-carrier protein] + NAD+ <=> trans-2,3-Dehydroacyl-[acyl-carrier protein] + NADH + H+ (R01403, EC 1.3.1.9). Catalysed by enoyl-[acyl-carrier protein] reductase / trans-2-enoyl-CoA reductase (NAD+): D5F53_04900.
Hexadecanoyl-[acp] + Malonyl-[acyl-carrier protein] => 3-Oxostearoyl-[acp]. Hexadecanoyl-[acp] + Malonyl-[acyl-carrier protein] <=> 3-Oxostearoyl-[acp] + Acyl-carrier protein + CO2 (R07762, EC 2.3.1.179). Catalysed by 3-oxoacyl-[acyl-carrier-protein] synthase II: fabF.
3-Oxostearoyl-[acp] <=> (3R)-3-Hydroxyoctadecanoyl-[acyl-carrier protein]. 3-Oxostearoyl-[acp] + NADPH + H+ <=> (3R)-3-Hydroxyoctadecanoyl-[acyl-carrier protein] + NADP+ (R07763, EC 1.1.1.100). Catalysed by 3-oxoacyl-[acyl-carrier protein] reductase: D5F53_02760, D5F53_04960, D5F53_05470, fabG, D5F53_09670, D5F53_11345, D5F53_11785, D5F53_12860, D5F53_16205, D5F53_28310, D5F53_31075.
(3R)-3-Hydroxyoctadecanoyl-[acyl-carrier protein] <=> (2E)-Octadecenoyl-[acp]. (3R)-3-Hydroxyoctadecanoyl-[acyl-carrier protein] <=> (2E)-Octadecenoyl-[acp] + H2O (R07764, EC 2.3.1.-, 4.2.1.-). Catalysed by 3-hydroxyacyl-[acyl-carrier-protein] dehydratase: fabZ.
Long-chain fatty acid => Long-chain acyl-CoA. ATP + Long-chain fatty acid + CoA <=> AMP + Diphosphate + Long-chain acyl-CoA (R00390, EC 6.2.1.3). Catalysed by long-chain-fatty-acid---CoA ligase: D5F53_28245.

Other genes on the map:
D5F53_09045: acyl carrier protein [K02078]

Modules complete in this genome:
beta-Oxidation, acyl-CoA synthesis (M00086)
Fatty acid biosynthesis, initiation (M00082)
Fatty acid biosynthesis, elongation (M00083)
